RNA polymerase - Arachidicoccus ginsenosidivorans
KEGG pathway agi03020
Organism: Arachidicoccus ginsenosidivorans (Prokaryotes > Bacteria > Bacteroidota > Arachidicoccus)
Derived from the reference map by orthology, which does not show that the pathway is active here.
Class: Genetic Information Processing > Transcription

## Genes
- rpoC (FSB73_12920): DNA-directed RNA polymerase subunit beta' [K03046; EC 2.7.7.6]
- FSB73_12600: DNA-directed RNA polymerase subunit alpha [K03040; EC 2.7.7.6]
- FSB73_11295: hypothetical protein [K03048]
